KDO(2)-lipid A biosynthesis in Marinicella litoralis

Class: Glycolipid biosynthesis. Proteins placed by automatic annotation (unreviewed entries).

Other members. Genes: acpP (C8D91_2833, A0A4R6XAX3)
